GDP-L-fucose biosynthesis via de novo pathway in Methylocaldum marinum

Class: Nucleotide-sugar biosynthesis. Proteins placed by automatic annotation (unreviewed entries).

Sub-pathway: GDP-L-fucose from GDP-alpha-D-mannose
Step 2 of 2: GDP-L-fucose synthase (EC 1.1.1.271). Genes: fcl (sS8_1394, A0A250KP77), fcl (sS8_0381, A0A286P3X7)
  GDP-beta-L-fucose + NADP(+) = GDP-4-dehydro-alpha-D-rhamnose + NADPH + H(+) [RHEA:18885]
